# Protein biosynthesis > ribosome biogenesis > large ribosomal subunit (LSU) > LSU proteome > component RPL9

Organism: Coffea canephora
Source: MapMan bin assignment (PLAZA 5.0)

Genes assigned to this bin (7):
Cc00_g29240, Cc00_g33610, Cc02_g00680, Cc02_g29330, Cc02_g38500, Cc07_g19640, Cc08_g10180

Identifier: 17.1.2.1.8
Parent bin: Protein biosynthesis > ribosome biogenesis > large ribosomal subunit (LSU) > LSU proteome
